L-methionine biosynthesis via de novo pathway in Streptomyces tateyamensis

Class: Amino-acid biosynthesis. Proteins placed by automatic annotation (unreviewed entries).

Sub-pathway: L-homoserine from L-aspartate
Step 1 of 3: aspartate kinase (EC 2.7.2.4). Genes: C7C46_07060 (A0A2V4NQS3)
  L-aspartate + ATP = 4-phospho-L-aspartate + ADP [RHEA:23776]
Step 2 of 3: aspartate-semialdehyde dehydrogenase (EC 1.2.1.11). Genes: asd (C7C46_03065, A0A2V4NNC7)
  L-aspartate 4-semialdehyde + phosphate + NADP(+) = 4-phospho-L-aspartate + NADPH + H(+) [RHEA:24284]
Step 3 of 3: homoserine dehydrogenase (EC 1.1.1.3). Genes: C7C46_11350 (A0A2V4NNU8)
  L-homoserine + NAD(+) = L-aspartate 4-semialdehyde + NADH + H(+) [RHEA:15757]
  L-homoserine + NADP(+) = L-aspartate 4-semialdehyde + NADPH + H(+) [RHEA:15761]

Sub-pathway: L-methionine from L-homocysteine (MetH route)
Step 1 of 1: methionine synthase (EC 2.1.1.13). Genes: metH (C7C46_19480, A0A2V4NML9)
  (6S)-5-methyl-5,6,7,8-tetrahydrofolate + L-homocysteine = (6S)-5,6,7,8-tetrahydrofolate + L-methionine [RHEA:11172]
